Spermidine biosynthesis in Arsenicibacter rosenii

Class: Amine and polyamine biosynthesis. Proteins placed by automatic annotation (unreviewed entries).

Sub-pathway: spermidine from putrescine
Step 1 of 1: spermidine synthase (EC 2.5.1.16). Genes: speE (BLX24_07540, A0A1S2VLR7)
  S-adenosyl 3-(methylsulfanyl)propylamine + putrescine = S-methyl-5'-thioadenosine + spermidine + H(+) [RHEA:12721]
